A KEGG organism pathway
Organism: Mucilaginibacter gossypii (Prokaryotes > Bacteria > Bacteroidota > Mucilaginibacter)
Derived from the reference map by orthology, which does not show that the pathway is active here.

## Reaction sequence 1
1) L-Valine <=> 3-Methyl-2-oxobutanoic acid. L-Valine + 2-Oxoglutarate <=> 3-Methyl-2-oxobutanoic acid + L-Glutamate (R01214, EC 2.6.1.42). Catalysed by branched-chain amino acid aminotransferase: DIU38_001225, DIU38_029380.
2) 3-Methyl-2-oxobutanoic acid => 2-Dehydropantoate. 5,10-Methylenetetrahydrofolate + 3-Methyl-2-oxobutanoic acid + H2O <=> Tetrahydrofolate + 2-Dehydropantoate (R01226, EC 2.1.2.11). Catalysed by 3-methyl-2-oxobutanoate hydroxymethyltransferase: panB (DIU38_032665).
3) 2-Dehydropantoate <=> (R)-Pantoate. (R)-Pantoate + NADP+ <=> 2-Dehydropantoate + NADPH + H+ (R02472, EC 1.1.1.169). Catalysed by 2-dehydropantoate 2-reductase: DIU38_008505.
4) New starting compound: L-Aspartate => beta-Alanine. L-Aspartate <=> beta-Alanine + CO2 (R00489, EC 4.1.1.11). Catalysed by aspartate 1-decarboxylase: DIU38_024000.
5) (R)-Pantoate + beta-Alanine => Pantothenate. ATP + (R)-Pantoate + beta-Alanine <=> AMP + Diphosphate + Pantothenate (R02473, EC 6.3.2.1). Catalysed by pantoate--beta-alanine ligase: DIU38_024005.

## Reaction sequence 2
1) Pantothenate => D-4'-Phosphopantothenate. ATP + Pantothenate <=> ADP + D-4'-Phosphopantothenate (R03018, EC 2.7.1.33). Catalysed by type III pantothenate kinase: DIU38_021420.
2) D-4'-Phosphopantothenate => (R)-4'-Phosphopantothenoyl-L-cysteine. CTP + D-4'-Phosphopantothenate + L-Cysteine <=> CMP + Diphosphate + (R)-4'-Phosphopantothenoyl-L-cysteine (R04231, EC 6.3.2.5). Catalysed by phosphopantothenoylcysteine decarboxylase / phosphopantothenate---cysteine ligase: coaBC (DIU38_020315), DIU38_030580.
3) (R)-4'-Phosphopantothenoyl-L-cysteine => Pantetheine 4'-phosphate. (R)-4'-Phosphopantothenoyl-L-cysteine <=> Pantetheine 4'-phosphate + CO2 (R03269, EC 4.1.1.36). Catalysed by phosphopantothenoylcysteine decarboxylase / phosphopantothenate---cysteine ligase: coaBC, DIU38_030580.
4) Pantetheine 4'-phosphate <=> Dephospho-CoA. ATP + Pantetheine 4'-phosphate <=> Diphosphate + Dephospho-CoA (R03035, EC 2.7.7.3). Catalysed by pantetheine-phosphate adenylyltransferase: coaD (DIU38_010720), DIU38_013430.
5) Dephospho-CoA => CoA. ATP + Dephospho-CoA <=> ADP + CoA (R00130, EC 2.7.1.24). Catalysed by dephospho-CoA kinase: DIU38_001445.

## Further reactions
- 3-Aminopropanal => beta-Alanine. 3-Aminopropanal + NAD+ + H2O <=> beta-Alanine + NADH + H+ (R00904, EC 1.2.1.3). Catalysed by aldehyde dehydrogenase (NAD+): DIU38_027715.
- CoA + Apo-[acyl-carrier protein] => Acyl-carrier protein + Adenosine 3',5'-bisphosphate. CoA + Apo-[acyl-carrier protein] <=> Adenosine 3',5'-bisphosphate + Acyl-carrier protein (R01625, EC 2.7.8.7, 2.7.8.-). Catalysed by holo-[acyl-carrier protein] synthase: acpS (DIU38_025935); 4'-phosphopantetheinyl transferase: DIU38_002890, DIU38_029340.
- Pyruvate => (S)-2-Acetolactate. (S)-2-Acetolactate + CO2 <=> 2 Pyruvate (R00226, EC 2.2.1.6). Catalysed by acetolactate synthase I/II/III large subunit: ilvB (DIU38_003420), ilvB (DIU38_020985); acetolactate synthase I/III small subunit: ilvN (DIU38_020990).
- (S)-2-Acetolactate => (R)-2,3-Dihydroxy-3-methylbutanoate. (R)-2,3-Dihydroxy-3-methylbutanoate + NADP+ <=> (S)-2-Acetolactate + NADPH + H+ (R04439, EC 1.1.1.86). Catalysed by ketol-acid reductoisomerase: ilvC (DIU38_020995).
- (R)-2,3-Dihydroxy-3-methylbutanoate => 3-Methyl-2-oxobutanoic acid. (R)-2,3-Dihydroxy-3-methylbutanoate <=> 3-Methyl-2-oxobutanoic acid + H2O (R04441, EC 4.2.1.9). Catalysed by dihydroxy-acid dehydratase: ilvD (DIU38_020980).
- Pantetheine => Pantetheine 4'-phosphate. ATP + Pantetheine <=> ADP + Pantetheine 4'-phosphate (R02971, EC 2.7.1.33). Catalysed by type III pantothenate kinase: DIU38_021420.
- N-((R)-Pantothenoyl)-L-cysteine => (R)-4'-Phosphopantothenoyl-L-cysteine. ATP + N-((R)-Pantothenoyl)-L-cysteine <=> ADP + (R)-4'-Phosphopantothenoyl-L-cysteine (R04391, EC 2.7.1.33). Catalysed by type III pantothenate kinase: DIU38_021420.

The pathway described above: Pantothenate and CoA biosynthesis - Mucilaginibacter gossypii
KEGG pathway mgos00770
Class: Metabolism > Metabolism of cofactors and vitamins

## Modules complete in this genome
- Valine/isoleucine biosynthesis, pyruvate => valine / 2-oxobutanoate => isoleucine (M00019)
- Pantothenate biosynthesis, valine/L-aspartate => pantothenate (M00119)
- Coenzyme A biosynthesis, pantothenate => CoA (M00120)
